Organism: Mus musculus (translated from human by orthology)
Modification: phosphorylation
Evidence: text mining, prediction, high-throughput screens or automatic expansion of pathway diagrams; not curated as such by hand; the effect may be indirect

Proteins and sites reported downstream:
Irf3: Ser379 [Sparser; PMID 26646986]

Upstream protein: Zbtb12